D-ribose degradation in Thermotoga petrophila RKU-1

Class: Carbohydrate metabolism. Proteins placed by automatic annotation (unreviewed entries).

Sub-pathway: D-ribose 5-phosphate from beta-D-ribopyranose
Step 2 of 2: ribokinase (EC 2.7.1.15). Genes: rbsK (Tpet_1789, A5INL6)
  D-ribose + ATP = D-ribose 5-phosphate + ADP + H(+) [RHEA:13697]
